Organism: Rattus norvegicus (translated from human by orthology)
Evidence: text mining, prediction, high-throughput screens or automatic expansion of pathway diagrams; not curated as such by hand

Text-mined or predicted regulation:
Transcription factors without a cited paper, each regulates transcription of [this gene product]: A6IXY6, A6K7B1, A6KID6, Hnf4a, Sp1 [ENCODE-distal]; A6JMJ5, Klf5 [ReMap, DoRothEA confidence D]; A6JNT8, Bclaf1, Gtf2b, Gtf2f1, Jund, Kat2a, Mef2c, Pax5, Sin3a, Taf7, Tbp, Tcf12 [ENCODE-proximal]; E2f4, Fos, Gata3, Tal1, Tfap2c [PAZAR, DoRothEA confidence D]; Ep300 [ENCODE-distal, ENCODE-proximal]; Ets1 [ENCODE-proximal, PAZAR, DoRothEA confidence D]; Foxa1 [ENCODE-distal, PAZAR, DoRothEA confidence D]; Usf2 [ENCODE-proximal, ReMap, DoRothEA confidence D]

Target: H1-4
Identifier: P15865
Protein name: Histone H1.4